vernolate biosynthesis II

Organism: Eutrema salsugineum
Source: EsalsugineumCyc enzyme list, placed on PMN pathways by enzyme name (computationally predicted pathway/genome database)

Identifier: PWY-7634
Synonyms: vernolic acid biosynthesis II
Pathway class: Vernolate Biosynthesis
Linked pathways: a [glycerolipid]-linoleate -> linoleate biosynthesis I (plants)
Expected taxonomic range: Viridiplantae
Expected taxonomic range: Viridiplantae
References: PMID 8267615, 8489257, 11842164, 9572738

Summary (from the reference record of this pathway):
General Background Vernolate (vernolic acid) is an unusual fatty acid with an 18-carbon chain that contains a cis double bond at position 9 and an epoxy group at positions 12-13. This unusual fatty acid is found in high concentration (from 60 up to 75%) in seed oils of several Asteraceae genera, including Stokesia, Vernonia, and Crepis [PMID 7033990], as well as certain Euphorbiaceae species such as Euphorbia lagascae and Bernardia pulchella. Small amount of vernolate and related epoxy fatty acids are also found in Avena sativa (white oat) [PMID 18707115]. Epoxy fatty acids are valuable products and are widely used as plastisizers. The ability of the epoxy group to crosslink makes vernolate-containing oils useful in adhesives and coating materials such as paint. It can also be used as a precursor of monomeric components of nylon-11 and nylon-12. Several types of enzymes have been reported to catalyze the synthesis of vernolate from linoleate. In Crepis palaestina a fatty acid desaturase-like enzyme is responsible for the epoxidation (see vernolate biosynthesis I) [PMID 9572738]. In the plant Euphorbia lagascae two different enzymes have been described - a peroxygenase that can epoxidize free linoleate to generate vernolate [PMID 8267615, 21784965] (see vernolate biosynthesis III), and a cytochrome P450 enzyme (this pathway). About This Pathway The cytochrome P450 has been reported to act on linoleate bound to phosphatidylcholine [PMID 8489257] as well as on free linoleate [PMID 8267615]. A cDNA encoding the enzyme, CYP726A1, was isolated from Euphorbia lagascae and heterologously expressed in yeast, confirming its proposed activity [PMID 11842164]. Its epoxygenase activity was demonstrated in an in vitro enzyme assay with the labeled substrate sn-1-palmitoyl-sn-2-[1[14C]linoleoyl-phosphatidylcholine. The epoxygenase activity was also demonstrated in an in vivo assay of the transgenic yeast cells when the growth medium was supplied with either linoleate or α-linolenate [PMID 11842164].

Steps:
1. 1-palmitoyl-2-linoleoyl-phosphatidylcholine + a reduced [NADPH-hemoprotein reductase] + dioxygen => 1-palmitoyl-2-vernoloyl-phosphatidylcholine + an oxidized [NADPH-hemoprotein reductase] + H2O (EC 1.14.14.M33; RXN-11671)
   enzyme: linoleate epoxidase, encoded by THHALV10022031M.G, THHALV10016078M.G, THHALV10000475M.G, THHALV10019548M.G, THHALV10007399M.G

Genes (5): THHALV10022031M.G, THHALV10016078M.G, THHALV10000475M.G, THHALV10019548M.G, THHALV10007399M.G
